Organism: Allium sativum
Source: MapMan bin assignment (PLAZA 5.0)

Genes assigned to this bin (5):
Asa0G04994, Asa5G04082, Asa5G04156, Asa6G04072, Asa8G03927

MapMan bin: Cytoskeleton organisation > microfilament network > myosin microfilament-based motor protein activities > myosin adaptor protein (MadB)
Identifier: 20.2.4.5
Parent bin: Cytoskeleton organisation > microfilament network > myosin microfilament-based motor protein activities
